Organism: Rattus norvegicus (translated from human by orthology)

Regulation collected from pathway and interaction resources:
- A0A0G2JSI8 regulates transcription of [this gene product] [HTRIdb; PMID 20610535]
- Binding partners, no direction known: Glrx5 [BioGRID, HINT, HuRI, IntAct; PMID 30137089, 27499296, 27532772, 27532773, 32296183, 34063696]

Target: A6IAM1
Identifier: A6IAM1